Oxidative phosphorylation in Sitophilus oryzae

Class: Energy metabolism. Proteins placed by automatic annotation (unreviewed entries).

Member: cytochrome-c oxidase (EC 7.1.1.9). Genes: COI (A0A191Z3N7)
  4 Fe(II)-[cytochrome c] + O2 + 8 H(+)(in) = 4 Fe(III)-[cytochrome c] + 2 H2O + 4 H(+)(out) [RHEA:11436]
Other members. Genes: LOC115874936 (A0A6J2X4I7), LOC115876637 (A0A6J2XAS7), LOC115882466 (A0A6J2XY70), LOC115882796 (A0A6J2XZH0), LOC115888643 (A0A6J2YLU4), LOC115890222 (A0A6J2YSG8), LOC115890445 (A0A6J2YTC2)
